Organism: Trifolium pratense
Source: PlantRegMap
Method: promoter scan with the factor's binding motif, no further support

Genes with the motif in their promoter (378):
Tp57577_TGAC_v2_gene10160, Tp57577_TGAC_v2_gene10276, Tp57577_TGAC_v2_gene10288, Tp57577_TGAC_v2_gene10517, Tp57577_TGAC_v2_gene10664, Tp57577_TGAC_v2_gene10753, Tp57577_TGAC_v2_gene10784, Tp57577_TGAC_v2_gene1081, Tp57577_TGAC_v2_gene10969, Tp57577_TGAC_v2_gene10973, Tp57577_TGAC_v2_gene11158, Tp57577_TGAC_v2_gene11188, Tp57577_TGAC_v2_gene11198, Tp57577_TGAC_v2_gene11208, Tp57577_TGAC_v2_gene11225, Tp57577_TGAC_v2_gene11348, Tp57577_TGAC_v2_gene11354, Tp57577_TGAC_v2_gene11367, Tp57577_TGAC_v2_gene11380, Tp57577_TGAC_v2_gene11629, Tp57577_TGAC_v2_gene11957, Tp57577_TGAC_v2_gene12361, Tp57577_TGAC_v2_gene12439, Tp57577_TGAC_v2_gene1250, Tp57577_TGAC_v2_gene12532,
Tp57577_TGAC_v2_gene12554, Tp57577_TGAC_v2_gene12833, Tp57577_TGAC_v2_gene12907, Tp57577_TGAC_v2_gene12936, Tp57577_TGAC_v2_gene12941, Tp57577_TGAC_v2_gene13074, Tp57577_TGAC_v2_gene13089, Tp57577_TGAC_v2_gene13227, Tp57577_TGAC_v2_gene13254, Tp57577_TGAC_v2_gene13481, Tp57577_TGAC_v2_gene13631, Tp57577_TGAC_v2_gene13894, Tp57577_TGAC_v2_gene13932, Tp57577_TGAC_v2_gene14026, Tp57577_TGAC_v2_gene14075, Tp57577_TGAC_v2_gene14278, Tp57577_TGAC_v2_gene14319, Tp57577_TGAC_v2_gene14339, Tp57577_TGAC_v2_gene14588, Tp57577_TGAC_v2_gene14674, Tp57577_TGAC_v2_gene14745, Tp57577_TGAC_v2_gene1490, Tp57577_TGAC_v2_gene14949, Tp57577_TGAC_v2_gene15006, Tp57577_TGAC_v2_gene1501,
Tp57577_TGAC_v2_gene15294, Tp57577_TGAC_v2_gene15785, Tp57577_TGAC_v2_gene15812, Tp57577_TGAC_v2_gene1588, Tp57577_TGAC_v2_gene15906, Tp57577_TGAC_v2_gene15942, Tp57577_TGAC_v2_gene1596, Tp57577_TGAC_v2_gene16302, Tp57577_TGAC_v2_gene16308, Tp57577_TGAC_v2_gene16337, Tp57577_TGAC_v2_gene16425, Tp57577_TGAC_v2_gene16447, Tp57577_TGAC_v2_gene16466, Tp57577_TGAC_v2_gene16474, Tp57577_TGAC_v2_gene16614, Tp57577_TGAC_v2_gene16716, Tp57577_TGAC_v2_gene16745, Tp57577_TGAC_v2_gene1684, Tp57577_TGAC_v2_gene17365, Tp57577_TGAC_v2_gene17478, Tp57577_TGAC_v2_gene17521, Tp57577_TGAC_v2_gene17546, Tp57577_TGAC_v2_gene1755, Tp57577_TGAC_v2_gene17632, Tp57577_TGAC_v2_gene17721,
Tp57577_TGAC_v2_gene17776, Tp57577_TGAC_v2_gene17840, Tp57577_TGAC_v2_gene17860, Tp57577_TGAC_v2_gene17861, Tp57577_TGAC_v2_gene17896, Tp57577_TGAC_v2_gene1791, Tp57577_TGAC_v2_gene17941, Tp57577_TGAC_v2_gene18077, Tp57577_TGAC_v2_gene18109, Tp57577_TGAC_v2_gene18228, Tp57577_TGAC_v2_gene18298, Tp57577_TGAC_v2_gene18472, Tp57577_TGAC_v2_gene18700, Tp57577_TGAC_v2_gene18844, Tp57577_TGAC_v2_gene18854, Tp57577_TGAC_v2_gene19150, Tp57577_TGAC_v2_gene19173, Tp57577_TGAC_v2_gene19319, Tp57577_TGAC_v2_gene19597, Tp57577_TGAC_v2_gene1964, Tp57577_TGAC_v2_gene19735, Tp57577_TGAC_v2_gene19789, Tp57577_TGAC_v2_gene19799, Tp57577_TGAC_v2_gene19824, Tp57577_TGAC_v2_gene1989,
Tp57577_TGAC_v2_gene19902, Tp57577_TGAC_v2_gene19916, Tp57577_TGAC_v2_gene19995, Tp57577_TGAC_v2_gene20034, Tp57577_TGAC_v2_gene20071, Tp57577_TGAC_v2_gene20132, Tp57577_TGAC_v2_gene20205, Tp57577_TGAC_v2_gene20259, Tp57577_TGAC_v2_gene20340, Tp57577_TGAC_v2_gene20595, Tp57577_TGAC_v2_gene20637, Tp57577_TGAC_v2_gene20641, Tp57577_TGAC_v2_gene20657, Tp57577_TGAC_v2_gene20673, Tp57577_TGAC_v2_gene20690, Tp57577_TGAC_v2_gene20692, Tp57577_TGAC_v2_gene20772, Tp57577_TGAC_v2_gene20868, Tp57577_TGAC_v2_gene20871, Tp57577_TGAC_v2_gene21118, Tp57577_TGAC_v2_gene21138, Tp57577_TGAC_v2_gene21190, Tp57577_TGAC_v2_gene21220, Tp57577_TGAC_v2_gene21254, Tp57577_TGAC_v2_gene21485,
Tp57577_TGAC_v2_gene21632, Tp57577_TGAC_v2_gene2173, Tp57577_TGAC_v2_gene21750, Tp57577_TGAC_v2_gene21824, Tp57577_TGAC_v2_gene21826, Tp57577_TGAC_v2_gene21887, Tp57577_TGAC_v2_gene22052, Tp57577_TGAC_v2_gene22059, Tp57577_TGAC_v2_gene22101, Tp57577_TGAC_v2_gene22133, Tp57577_TGAC_v2_gene22148, Tp57577_TGAC_v2_gene22230, Tp57577_TGAC_v2_gene22246, Tp57577_TGAC_v2_gene22512, Tp57577_TGAC_v2_gene22552, Tp57577_TGAC_v2_gene22601, Tp57577_TGAC_v2_gene22651, Tp57577_TGAC_v2_gene22774, Tp57577_TGAC_v2_gene22986, Tp57577_TGAC_v2_gene23251, Tp57577_TGAC_v2_gene23263, Tp57577_TGAC_v2_gene23436, Tp57577_TGAC_v2_gene2346, Tp57577_TGAC_v2_gene23473, Tp57577_TGAC_v2_gene23614,
Tp57577_TGAC_v2_gene23702, Tp57577_TGAC_v2_gene23855, Tp57577_TGAC_v2_gene23865, Tp57577_TGAC_v2_gene24187, Tp57577_TGAC_v2_gene24263, Tp57577_TGAC_v2_gene2443, Tp57577_TGAC_v2_gene24657, Tp57577_TGAC_v2_gene24896, Tp57577_TGAC_v2_gene25053, Tp57577_TGAC_v2_gene25141, Tp57577_TGAC_v2_gene25234, Tp57577_TGAC_v2_gene25288, Tp57577_TGAC_v2_gene25534, Tp57577_TGAC_v2_gene25741, Tp57577_TGAC_v2_gene25826, Tp57577_TGAC_v2_gene25988, Tp57577_TGAC_v2_gene262, Tp57577_TGAC_v2_gene26206, Tp57577_TGAC_v2_gene26274, Tp57577_TGAC_v2_gene26501, Tp57577_TGAC_v2_gene26561, Tp57577_TGAC_v2_gene26625, Tp57577_TGAC_v2_gene26721, Tp57577_TGAC_v2_gene26843, Tp57577_TGAC_v2_gene26963,
Tp57577_TGAC_v2_gene27127, Tp57577_TGAC_v2_gene27149, Tp57577_TGAC_v2_gene27265, Tp57577_TGAC_v2_gene27326, Tp57577_TGAC_v2_gene2735, Tp57577_TGAC_v2_gene2736, Tp57577_TGAC_v2_gene27386, Tp57577_TGAC_v2_gene27418, Tp57577_TGAC_v2_gene27478, Tp57577_TGAC_v2_gene2757, Tp57577_TGAC_v2_gene27674, Tp57577_TGAC_v2_gene27779, Tp57577_TGAC_v2_gene27881, Tp57577_TGAC_v2_gene28139, Tp57577_TGAC_v2_gene28141, Tp57577_TGAC_v2_gene28145, Tp57577_TGAC_v2_gene2816, Tp57577_TGAC_v2_gene28307, Tp57577_TGAC_v2_gene28405, Tp57577_TGAC_v2_gene28469, Tp57577_TGAC_v2_gene28502, Tp57577_TGAC_v2_gene28537, Tp57577_TGAC_v2_gene28729, Tp57577_TGAC_v2_gene28832, Tp57577_TGAC_v2_gene28896,
Tp57577_TGAC_v2_gene28909, Tp57577_TGAC_v2_gene28985, Tp57577_TGAC_v2_gene29012, Tp57577_TGAC_v2_gene29103, Tp57577_TGAC_v2_gene29220, Tp57577_TGAC_v2_gene29303, Tp57577_TGAC_v2_gene29343, Tp57577_TGAC_v2_gene29398, Tp57577_TGAC_v2_gene29505, Tp57577_TGAC_v2_gene29823, Tp57577_TGAC_v2_gene2984, Tp57577_TGAC_v2_gene29842, Tp57577_TGAC_v2_gene29851, Tp57577_TGAC_v2_gene29891, Tp57577_TGAC_v2_gene3001, Tp57577_TGAC_v2_gene30060, Tp57577_TGAC_v2_gene30081, Tp57577_TGAC_v2_gene3017, Tp57577_TGAC_v2_gene3040, Tp57577_TGAC_v2_gene30602, Tp57577_TGAC_v2_gene30645, Tp57577_TGAC_v2_gene30925, Tp57577_TGAC_v2_gene30999, Tp57577_TGAC_v2_gene31014, Tp57577_TGAC_v2_gene31076,
Tp57577_TGAC_v2_gene31175, Tp57577_TGAC_v2_gene31497, Tp57577_TGAC_v2_gene31518, Tp57577_TGAC_v2_gene31564, Tp57577_TGAC_v2_gene31577, Tp57577_TGAC_v2_gene3183, Tp57577_TGAC_v2_gene32043, Tp57577_TGAC_v2_gene32163, Tp57577_TGAC_v2_gene32340, Tp57577_TGAC_v2_gene32620, Tp57577_TGAC_v2_gene32734, Tp57577_TGAC_v2_gene32960, Tp57577_TGAC_v2_gene33111, Tp57577_TGAC_v2_gene33351, Tp57577_TGAC_v2_gene33494, Tp57577_TGAC_v2_gene33602, Tp57577_TGAC_v2_gene33643, Tp57577_TGAC_v2_gene33903, Tp57577_TGAC_v2_gene34005, Tp57577_TGAC_v2_gene3408, Tp57577_TGAC_v2_gene34229, Tp57577_TGAC_v2_gene34276, Tp57577_TGAC_v2_gene34364, Tp57577_TGAC_v2_gene3445, Tp57577_TGAC_v2_gene34562,
Tp57577_TGAC_v2_gene34702, Tp57577_TGAC_v2_gene3527, Tp57577_TGAC_v2_gene3529, Tp57577_TGAC_v2_gene3534, Tp57577_TGAC_v2_gene35365, Tp57577_TGAC_v2_gene35372, Tp57577_TGAC_v2_gene35386, Tp57577_TGAC_v2_gene35556, Tp57577_TGAC_v2_gene35629, Tp57577_TGAC_v2_gene35665, Tp57577_TGAC_v2_gene35753, Tp57577_TGAC_v2_gene35785, Tp57577_TGAC_v2_gene35800, Tp57577_TGAC_v2_gene35836, Tp57577_TGAC_v2_gene36076, Tp57577_TGAC_v2_gene36190, Tp57577_TGAC_v2_gene36213, Tp57577_TGAC_v2_gene36380, Tp57577_TGAC_v2_gene36469, Tp57577_TGAC_v2_gene36480, Tp57577_TGAC_v2_gene36517, Tp57577_TGAC_v2_gene36620, Tp57577_TGAC_v2_gene36879, Tp57577_TGAC_v2_gene36957, Tp57577_TGAC_v2_gene37011,
Tp57577_TGAC_v2_gene37238, Tp57577_TGAC_v2_gene37254, Tp57577_TGAC_v2_gene3733, Tp57577_TGAC_v2_gene37625, Tp57577_TGAC_v2_gene37694, Tp57577_TGAC_v2_gene37825, Tp57577_TGAC_v2_gene38059, Tp57577_TGAC_v2_gene38092, Tp57577_TGAC_v2_gene38121, Tp57577_TGAC_v2_gene38165, Tp57577_TGAC_v2_gene38248, Tp57577_TGAC_v2_gene38270, Tp57577_TGAC_v2_gene38299, Tp57577_TGAC_v2_gene383, Tp57577_TGAC_v2_gene38313, Tp57577_TGAC_v2_gene38483, Tp57577_TGAC_v2_gene3862, Tp57577_TGAC_v2_gene38763, Tp57577_TGAC_v2_gene38871, Tp57577_TGAC_v2_gene38887, Tp57577_TGAC_v2_gene38939, Tp57577_TGAC_v2_gene39220, Tp57577_TGAC_v2_gene39316, Tp57577_TGAC_v2_gene39323, Tp57577_TGAC_v2_gene39374,
Tp57577_TGAC_v2_gene39399, Tp57577_TGAC_v2_gene3954, Tp57577_TGAC_v2_gene39648, Tp57577_TGAC_v2_gene39711, Tp57577_TGAC_v2_gene39751, Tp57577_TGAC_v2_gene39771, Tp57577_TGAC_v2_gene39901, Tp57577_TGAC_v2_gene39931, Tp57577_TGAC_v2_gene40073, Tp57577_TGAC_v2_gene40094, Tp57577_TGAC_v2_gene40098, Tp57577_TGAC_v2_gene4014, Tp57577_TGAC_v2_gene40160, Tp57577_TGAC_v2_gene40249, Tp57577_TGAC_v2_gene40260, Tp57577_TGAC_v2_gene40619, Tp57577_TGAC_v2_gene40698, Tp57577_TGAC_v2_gene40795, Tp57577_TGAC_v2_gene40844, Tp57577_TGAC_v2_gene4098, Tp57577_TGAC_v2_gene4248, Tp57577_TGAC_v2_gene4339, Tp57577_TGAC_v2_gene4426, Tp57577_TGAC_v2_gene4437, Tp57577_TGAC_v2_gene4487,
Tp57577_TGAC_v2_gene478, Tp57577_TGAC_v2_gene4804, Tp57577_TGAC_v2_gene4917, Tp57577_TGAC_v2_gene4940, Tp57577_TGAC_v2_gene5015, Tp57577_TGAC_v2_gene5135, Tp57577_TGAC_v2_gene5182, Tp57577_TGAC_v2_gene5249, Tp57577_TGAC_v2_gene5382, Tp57577_TGAC_v2_gene5453, Tp57577_TGAC_v2_gene5485, Tp57577_TGAC_v2_gene5510, Tp57577_TGAC_v2_gene5616, Tp57577_TGAC_v2_gene5647, Tp57577_TGAC_v2_gene59, Tp57577_TGAC_v2_gene5916, Tp57577_TGAC_v2_gene5986, Tp57577_TGAC_v2_gene6470, Tp57577_TGAC_v2_gene6500, Tp57577_TGAC_v2_gene652, Tp57577_TGAC_v2_gene6524, Tp57577_TGAC_v2_gene67, Tp57577_TGAC_v2_gene6713, Tp57577_TGAC_v2_gene6792, Tp57577_TGAC_v2_gene6887,
Tp57577_TGAC_v2_gene7099, Tp57577_TGAC_v2_gene7385, Tp57577_TGAC_v2_gene7555, Tp57577_TGAC_v2_gene7663, Tp57577_TGAC_v2_gene7690, Tp57577_TGAC_v2_gene778, Tp57577_TGAC_v2_gene8063, Tp57577_TGAC_v2_gene8193, Tp57577_TGAC_v2_gene8307, Tp57577_TGAC_v2_gene8406, Tp57577_TGAC_v2_gene8639, Tp57577_TGAC_v2_gene8661, Tp57577_TGAC_v2_gene8892, Tp57577_TGAC_v2_gene9084, Tp57577_TGAC_v2_gene9101, Tp57577_TGAC_v2_gene9225, Tp57577_TGAC_v2_gene924, Tp57577_TGAC_v2_gene9410, Tp57577_TGAC_v2_gene9417, Tp57577_TGAC_v2_gene9426, Tp57577_TGAC_v2_gene9435, Tp57577_TGAC_v2_gene9463, Tp57577_TGAC_v2_gene960, Tp57577_TGAC_v2_gene9682, Tp57577_TGAC_v2_gene9714,
Tp57577_TGAC_v2_gene9821, Tp57577_TGAC_v2_gene9838, Tp57577_TGAC_v2_gene9950

Regulon: Tp57577_TGAC_v2_gene10453 targets
